Methionine and cysteine metabolism in Flavonifractor plautii ERR2221213
Subsystem of AGORA2 Flavonifractor plautii ERR2221213, a genome-scale metabolic model of Flavonifractor plautii ERR2221213, version 2.01. It holds 14 reactions and 18 genes.

1. Adenosylhomocysteinase (AHC), EC 3.3.1.1
   S-Adenosyl-L-homocysteine + H2O ⇌ Adenosine + L-homocysteine  (cytosol)
   Genes: ERR2221213.contigs.RAST.CDS.1589 or ERR2221213.contigs.RAST.CDS.4172

2. O-Acetyl-L-homoserine acetate-lyase (AHSERL3), EC 2.5.1.49
   O-Acetyl-L-homoserine + Reduced thioredoxin + thiosulfate(2-) ⇌ Acetate + H+ + L-homocysteine + Sulfite + Oxidized thioredoxin  (cytosol)
   Genes: ERR2221213.contigs.RAST.CDS.306 or ERR2221213.contigs.RAST.CDS.3025

3. cysteine synthase (Thiosulfate) (CYSS3r), EC 2.5.1.47
   O-Acetyl-L-serine + Reduced thioredoxin + thiosulfate(2-) ⇌ Acetate + L-cysteine + H+ + Sulfite + Oxidized thioredoxin  (cytosol)
   Genes: ERR2221213.contigs.RAST.CDS.1014 or ERR2221213.contigs.RAST.CDS.3036 or ERR2221213.contigs.RAST.CDS.1057

4. Cysteine Desulfhydrase (CYSDS), EC 4.4.1.1
   L-cysteine + H2O → Hydrogen sulfide + Ammonium + Pyruvate  (cytosol)
   Genes: ERR2221213.contigs.RAST.CDS.1297 or ERR2221213.contigs.RAST.CDS.3573

5. O-acetylhomoserine (thiol)-lyase (AHSERL2), EC 2.5.1.49
   O-Acetyl-L-homoserine + Hydrogen sulfide → Acetate + H+ + L-homocysteine  (cytosol)
   Genes: ERR2221213.contigs.RAST.CDS.306 or ERR2221213.contigs.RAST.CDS.3025

6. 5-MethyltetrahydrofolateL-homocysteine S-methyltransferase (METSr), EC 2.1.1.13
   5-Methyltetrahydrofolate + L-homocysteine ⇌ H+ + L-methionine + 5,6,7,8-Tetrahydrofolate  (cytosol)
   Genes: (ERR2221213.contigs.RAST.CDS.4241 or ERR2221213.contigs.RAST.CDS.3022) or ERR2221213.contigs.RAST.CDS.3021

7. Methionine Adenosyltransferase (METAT), EC 2.5.1.6
   ATP + H2O + L-methionine → S-Adenosyl-L-methionine + phosphate + Diphosphate  (cytosol)
   Genes: ERR2221213.contigs.RAST.CDS.4171

8. cysteine synthase (CYSS), EC 2.5.1.47
   O-Acetyl-L-serine + Hydrogen sulfide → Acetate + L-cysteine + H+  (cytosol)
   Genes: ERR2221213.contigs.RAST.CDS.1014 or ERR2221213.contigs.RAST.CDS.1057 or ERR2221213.contigs.RAST.CDS.3036

9. O-succinylhomoserine lyase (H2S), irreversible (SHSL2), EC 4.2.99.9
   Hydrogen sulfide + O-Succinyl-L-homoserine → H+ + L-homocysteine + Succinate  (cytosol)
   Genes: ERR2221213.contigs.RAST.CDS.306 or ERR2221213.contigs.RAST.CDS.3025

10. S-adenosylhomocysteine nucleosidase reversible (AHCYSNS_r), EC 3.2.2.9
   S-Adenosyl-L-homocysteine + H2O ⇌ Adenine + S-Ribosyl-L-homocysteine  (cytosol)
   Genes: ERR2221213.contigs.RAST.CDS.3713 and ERR2221213.contigs.RAST.CDS.3713

11. cystathionine b-lyase (CYSTL), EC 4.4.1.8
   L-cystathionine + H2O → L-homocysteine + Ammonium + Pyruvate  (cytosol)
   Genes: ERR2221213.contigs.RAST.CDS.3573 or ERR2221213.contigs.RAST.CDS.1297

12. homoserine O-succinyltransferase (HSST), EC 2.3.1.46
   L-homoserine + Succinyl-CoA → CoA + O-Succinyl-L-homoserine  (cytosol)
   Genes: ERR2221213.contigs.RAST.CDS.289

13. Serine acetyltransferase (EC 2.3.1.30) (SERATi)
   Acetyl-CoA + L-serine → O-Acetyl-L-serine + CoA  (cytosol)
   Genes: ERR2221213.contigs.RAST.CDS.3914

14. L-Serine Ammonia-Lyase Ec:4.3.1.17 (r0060)
   L-serine → Ammonium + Pyruvate  (cytosol)
   Genes: ERR2221213.contigs.RAST.CDS.2417 and ERR2221213.contigs.RAST.CDS.2416